Organism: Pelistega indica. Proteins placed by automatic annotation (unreviewed entries).

Sub-pathway: D-alanine from L-alanine
Step 1 of 1: alanine racemase (EC 5.1.1.1). Genes: V757_01235 (V8G9Y5)
  L-alanine = D-alanine [RHEA:20249]

Pathway: D-alanine biosynthesis (amino-acid biosynthesis) in Pelistega indica.
